# O-Antigen nucleotide sugar biosynthesis - Corynebacterium crudilactis
KEGG pathway ccjz00541
Organism: Corynebacterium crudilactis (Prokaryotes > Bacteria > Actinomycetota > Corynebacterium)
Derived from the reference map by orthology, which does not show that the pathway is active here.
Class: Metabolism > Glycan biosynthesis and metabolism

## dTDP-L-Rha biosynthesis, Glc-1P => dTDP-L-Rha (module M00793, complete in this genome)
Step 1: D-Glucose 1-phosphate => dTDP-glucose. dTTP + D-Glucose 1-phosphate <=> Diphosphate + dTDP-glucose (R02328, EC 2.7.7.24). Catalysed by glucose-1-phosphate thymidylyltransferase: ccrud_01715.
Step 2: dTDP-glucose => dTDP-4-oxo-6-deoxy-D-glucose. dTDP-glucose <=> dTDP-4-oxo-6-deoxy-D-glucose + H2O (R06513, EC 4.2.1.46). Catalysed by dTDP-glucose 4,6-dehydratase: ccrud_01725.
Step 3: dTDP-4-oxo-6-deoxy-D-glucose <=> dTDP-4-dehydro-beta-L-rhamnose (R06514, EC 5.1.3.13). Catalysed by dTDP-4-dehydrorhamnose 3,5-epimerase/reductase: ccrud_01720.
Step 4: dTDP-4-dehydro-beta-L-rhamnose => dTDP-L-rhamnose. dTDP-L-rhamnose + NADP+ <=> dTDP-4-dehydro-beta-L-rhamnose + NADPH + H+ (R02777, EC 1.1.1.133). Catalysed by dTDP-4-dehydrorhamnose 3,5-epimerase/reductase: ccrud_01720.

## Further reactions
  UDP-glucose => UDP-glucuronate. UDP-glucose + H2O + 2 NAD+ <=> UDP-glucuronate + 2 NADH + 2 H+ (R00286, EC 1.1.1.22). Catalysed by UDPglucose 6-dehydrogenase: ccrud_02850, ccrud_12840.
  UDP-N-acetyl-2-amino-2-deoxy-D-glucuronate => UDP-2-acetamido-2-deoxy-alpha-D-ribo-hex-3-uluronate. UDP-N-acetyl-2-amino-2-deoxy-D-glucuronate + NAD+ <=> UDP-2-acetamido-2-deoxy-alpha-D-ribo-hex-3-uluronate + NADH + H+ (R10140, EC 1.1.1.335). Catalysed by UDP-N-acetyl-2-amino-2-deoxyglucuronate dehydrogenase: ccrud_11890.
  D-Glucose 1-phosphate <=> UDP-glucose. UTP + D-Glucose 1-phosphate <=> Diphosphate + UDP-glucose (R00289, EC 2.7.7.9). Catalysed by UTP--glucose-1-phosphate uridylyltransferase: ccrud_04355, ccrud_01950.
  N-Acetyl-alpha-D-glucosamine 1-phosphate => UDP-N-acetyl-alpha-D-glucosamine. UTP + N-Acetyl-alpha-D-glucosamine 1-phosphate <=> Diphosphate + UDP-N-acetyl-alpha-D-glucosamine (R00416, EC 2.7.7.23). Catalysed by bifunctional UDP-N-acetylglucosamine pyrophosphorylase / glucosamine-1-phosphate N-acetyltransferase: ccrud_04670.

## Other genes on the map
  ccrud_01675: UDP-glucose 4-epimerase [K01784; EC 5.1.3.2]
  ccrud_02865: UDP-glucose 4-epimerase GalE [K01784; EC 5.1.3.2]
  ccrud_08280: UDP-glucose 4-epimerase GalE [K01784; EC 5.1.3.2]
  ccrud_13145: UDP-galactopyranose mutase [K01854; EC 5.4.99.9]
  ccrud_03645: mannose-6-phosphate isomerase, class I [K01809; EC 5.3.1.8]
  ccrud_03635: phosphomannomutase/phosphoglucomutase [K01840; EC 5.4.2.8]
  ccrud_03410: phosphoglucomutase [K01840; EC 5.4.2.8]

## Modules complete in this genome
  dTDP-L-Rha biosynthesis, Glc-1P => dTDP-L-Rha (M00793)
